Lactococcus lactis B26
======================

Carbohydrate-active enzymes of this genome, by CAZy family (locus or protein name [GenBank protein]).
Taxonomy ID: 1358
Lineage: cellular organisms; Bacteria; Bacillati; Bacillota; Bacilli; Lactobacillales; Streptococcaceae; Lactococcus
Glycoside Hydrolases (GH) in 36 proteins; GlycosylTransferases (GT) in 37 proteins; Carbohydrate Esterases (CE) in 3 proteins; Auxiliary Activitys (AA) in 1 proteins; Carbohydrate-Binding Modules (CBM) in 9 proteins

GH1
  SC043_02485 [WPD51104.1]
  SC043_08400 [WPD50009.1]
  SC043_01260 [WPD50875.1]
  SC043_04230 [WPD51429.1]
  SC043_12590 (LacG) [WPD51899.1]
  SC043_05190 [WPD51605.1]
GH2
  SC043_10275 [WPD50342.1]
GH3
  SC043_02670 [WPD51135.1]
GH13
  SC043_04195 [WPD51422.1]
  SC043_06130 [WPD49588.1]
  SC043_04190 [WPD51421.1]
  SC043_05170 [WPD51777.1]
  SC043_04180 [WPD51771.1]
GH18+CBM5
  SC043_10115 [WPD50312.1]
GH20
  SC043_05165 [WPD51601.1]
GH23
  SC043_09525 [WPD50218.1]
GH25
  SC043_06750 [WPD49697.1]
GH38
  SC043_05145 [WPD51597.1]
GH43+CBM91
  SC043_05110 [WPD51593.1]
GH65
  SC043_04200 [WPD51423.1]
  SC043_02550 [WPD51115.1]
GH73
  SC043_03000 [WPD51188.1]
  SC043_02875 (fragment) [WPD51175.1]
  SC043_05545 [WPD51667.1]
GH73+CBM50+CBM50+CBM50
  SC043_02880 (fragment) [WPD51176.1]
  SC043_01750 [WPD50968.1]
GH77
  SC043_09035 [WPD50130.1]
GH85
  SC043_05175 (fragment) [WPD51602.1]
GH92
  SC043_05130 [WPD51595.1]
GH125
  SC043_05140 [WPD51776.1]
GH170
  SC043_01240 [WPD50871.1]
  SC043_06800 [WPD49706.1]
GHnc
  SC043_12105 [WPD51894.1]
GT1
  SC043_12245 (PssE) (fragment) [WPD51828.1]
  SC043_12250 (PssD) (fragment) [WPD51829.1]
GT2
  SC043_01425 [WPD50908.1]
  SC043_09120 [WPD50147.1]
  SC043_06055 [WPD49573.1]
  SC043_01410 [WPD50905.1]
  SC043_01460 [WPD50915.1]
  SC043_00630 [WPD50761.1]
  SC043_01385 [WPD50900.1]
  SC043_07485 [WPD49840.1]
  SC043_08120 [WPD49959.1]
  SC043_01455 [WPD50914.1]
  SC043_12350 (fragment) [WPD51897.1]
  SC043_12225 [WPD51891.1]
  SC043_12355 [WPD51847.1]
  SC043_05350 [WPD51633.1]
GT4
  SC043_01380 [WPD50899.1]
  SC043_01445 [WPD50912.1]
  SC043_11295 [WPD50534.1]
  SC043_07885 (fragment) [WPD49914.1]
  SC043_07890 [WPD49915.1]
  SC043_11300 [WPD50535.1]
  SC043_05360 (Asp1) [WPD51634.1]
  SC043_12205 (fragment) [WPD51887.1]
  SC043_12240 [WPD51827.1]
  SC043_12200 (fragment) [WPD51886.1]
  SC043_05365 (Asp1) [WPD51635.1]
GT5
  SC043_09020 (GlgA) [WPD50127.1]
GT28
  SC043_04670 (MurG) [WPD51513.1]
GT32
  SC043_12210 [WPD51888.1]
GT35
  SC043_09015 [WPD50126.1]
GT51
  SC043_02890 [WPD51178.1]
  SC043_02330 [WPD51075.1]
  SC043_10905 [WPD50460.1]
GT119
  SC043_09175 [WPD50157.1]
  SC043_08075 [WPD49950.1]
  SC043_08020 [WPD49939.1]
CE4
  SC043_01810 [WPD50978.1]
  SC043_09110 [WPD50145.1]
CE9
  SC043_05690 (NagA) [WPD51696.1]
AA10
  SC043_10120 [WPD50313.1]
CBM32
  SC043_05180 [WPD51603.1]
CBM34+GH13
  SC043_04175 [WPD51419.1]
  SC043_09010 [WPD50125.1]
CBM48+GH13
  SC043_00845 [WPD50800.1]
CBM50
  SC043_07915 [WPD49919.1]